A KEGG organism pathway
Organism: Rhodococcus jostii (Prokaryotes > Bacteria > Actinomycetota > Rhodococcus)
Projected from a reference pathway through KEGG orthologs, so not all of it need apply to this organism.

Reactions:
  O-1-Alk-1-enyl-2-acyl-sn-glycero-3-phosphoethanolamine => 1-Alkenyl-2-acylglycerol. O-1-Alk-1-enyl-2-acyl-sn-glycero-3-phosphoethanolamine + H2O <=> 1-Alkenyl-2-acylglycerol + Ethanolamine phosphate (R07381, EC 3.1.4.3). Catalysed by phospholipase C: RHA1_ro02476.
  Acylglycerone phosphate => O-Alkylglycerone phosphate. Acylglycerone phosphate + Long-chain alcohol <=> O-Alkylglycerone phosphate + Long-chain acid anion (R04311, EC 2.5.1.26). Catalysed by alkyldihydroxyacetonephosphate synthase: RHA1_ro05090.

This pathway is Ether lipid metabolism - Rhodococcus jostii.
KEGG pathway rha00565
Class: Metabolism > Lipid metabolism
